# autosomal dominant intellectual developmental disorder 3

Organism: Mus musculus
Source: Rat Genome Database disease ontology annotations
Evidence codes: ISO sequence orthology

An autosomal dominant intellectual developmental disorder that has material basis in an autosomal dominant mutation of the CDH15 gene on chromosome 16q24.3.

Genes annotated directly (1):
- Cdh15 (cadherin 15): ISO from CTD; ISO from OMIM; ISO from ClinVar PMID:18414213

Identifier: DOID:0070033
Synonyms: autosomal dominant mental retardation 3; autosomal dominant non-syndromic intellectual disability 3; CDH15-RELATED CONDITION; INTELLECTUAL DISABILITY, AUTOSOMAL DOMINANT 3; MRD3
Parent terms: is a autosomal dominant intellectual developmental disorder
